# Lipid metabolism > glycerolipid biosynthesis > phosphatidylcholine > choline homeostasis > choline kinase

Organism: Durio zibethinus
Source: MapMan bin assignment (PLAZA 5.0)

Genes assigned to this bin (2):
- Duzib114G0291
- Duzib093G1002

Identifier: 5.2.5.5.2
Parent bin: Lipid metabolism > glycerolipid biosynthesis > phosphatidylcholine > choline homeostasis
